A KEGG organism pathway
Organism: Novibacillus thermophilus (Prokaryotes > Bacteria > Bacilli > Novibacillus)
Derived from the reference map by orthology, which does not show that the pathway is active here.

## Reaction sequence 1
(1) D-Glucose 1-phosphate => dTDP-glucose. dTTP + D-Glucose 1-phosphate <=> Diphosphate + dTDP-glucose (R02328, EC 2.7.7.24). Catalysed by glucose-1-phosphate thymidylyltransferase: B0W44_01510, B0W44_14400.
(2) dTDP-glucose => dTDP-4-oxo-6-deoxy-D-glucose. dTDP-glucose <=> dTDP-4-oxo-6-deoxy-D-glucose + H2O (R06513, EC 4.2.1.46). Catalysed by dTDP-glucose 4,6-dehydratase: B0W44_01515.
(3) dTDP-4-oxo-6-deoxy-D-glucose <=> dTDP-4-dehydro-beta-L-rhamnose (R06514, EC 5.1.3.13). Catalysed by dTDP-4-dehydrorhamnose 3,5-epimerase: B0W44_14410.
(4) dTDP-4-dehydro-beta-L-rhamnose => dTDP-L-rhamnose. dTDP-L-rhamnose + NADP+ <=> dTDP-4-dehydro-beta-L-rhamnose + NADPH + H+ (R02777, EC 1.1.1.133). Catalysed by dTDP-4-dehydrorhamnose reductase: B0W44_14405.

## Further reactions
D-Glucose 1-phosphate <=> D-Glucose 6-phosphate (R08639, EC 5.4.2.2). Catalysed by phosphoglucomutase: B0W44_16640.
D-Glucose 6-phosphate <=> 1D-myo-Inositol 3-phosphate (R07324, EC 5.5.1.4). Catalysed by myo-inositol-1-phosphate synthase: B0W44_00900.
1D-myo-Inositol 3-phosphate => myo-Inositol. 1D-myo-Inositol 3-phosphate + H2O <=> myo-Inositol + Orthophosphate (R01187, EC 3.1.3.25). Catalysed by myo-inositol-1(or 4)-monophosphatase: B0W44_03305.
myo-Inositol => 2,4,6/3,5-Pentahydroxycyclohexanone. myo-Inositol + NAD+ <=> 2,4,6/3,5-Pentahydroxycyclohexanone + NADH + H+ (R01183, EC 1.1.1.18). Catalysed by myo-inositol 2-dehydrogenase / D-chiro-inositol 1-dehydrogenase: B0W44_10885, B0W44_10820.
D-Glucose => D-Glucose 6-phosphate. ATP + D-Glucose <=> ADP + D-Glucose 6-phosphate (R00299, EC 2.7.1.2). Catalysed by glucokinase: B0W44_02115.

This pathway is Streptomycin biosynthesis - Novibacillus thermophilus.
KEGG pathway ntr00521
Class: Metabolism > Biosynthesis of other secondary metabolites

Streptomycin is an aminocyclitol-aminoglycoside antibiotic produced by Streptomyces griseus. Streptomycin consists of aminocyclitol (streptidine), 6-deoxyhexose (streptose), and N-methyl-L-glucosamine moieties, which are formed by independent biosynthetic pathways. All of the moieties are derived from D-glucose. The streptidine moiety is synthesized via myo-inositol, which is then oxidized at C-1 and transaminated to give scyllo-inosamine. After phosphorylation, the compound is transamidinated by arginine. The same procedure is repeated at the C-3 position. The streptose moiety is made from D-glucose via a dTDP-glucose pathway. The exact biosynthetic route for the N-methyl-L-glucosamine moiety is unknown, though the biosynthetic gene cluster have been proposed.

## Modules complete in this genome
dTDP-L-Rha biosynthesis, Glc-1P => dTDP-L-Rha (M00793)
